Gluconeogenesis in Thermomonas aquatica

Class: Carbohydrate biosynthesis. Proteins placed by automatic annotation (unreviewed entries).

Member: phosphoenolpyruvate carboxykinase (GTP) (EC 4.1.1.32). Genes: pckG (FHQ07_11520, A0A5B7ZXJ3)
  oxaloacetate + GTP = phosphoenolpyruvate + GDP + CO2 [RHEA:10388]
Member: pyruvate, water dikinase (EC 2.7.9.2). Genes: ppsA (FHQ07_00785, A0A5B7ZNF1)
  pyruvate + ATP + H2O = phosphoenolpyruvate + AMP + phosphate + 2 H(+) [RHEA:11364]
Member: glucose-6-phosphate isomerase (EC 5.3.1.9). Genes: pgi (FHQ07_13835, A0A5B7ZTN7)
  alpha-D-glucose 6-phosphate = beta-D-fructose 6-phosphate [RHEA:11816]
Member: triose-phosphate isomerase (EC 5.3.1.1). Genes: tpiA (FHQ07_14070, A0A5B7ZV41)
  D-glyceraldehyde 3-phosphate = dihydroxyacetone phosphate [RHEA:18585]
